Siroheme biosynthesis in Proteus columbae

Class: Porphyrin-containing compound metabolism. Proteins placed by automatic annotation (unreviewed entries).

Sub-pathway: precorrin-2 from uroporphyrinogen III
Step 1 of 1: uroporphyrinogen-III C-methyltransferase (EC 2.1.1.107); precorrin-2 dehydrogenase (EC 1.3.1.76); sirohydrochlorin ferrochelatase (EC 4.99.1.4). Genes: cobA (F1325_14650, A0A6I7DA66)
  uroporphyrinogen III + 2 S-adenosyl-L-methionine = precorrin-2 + 2 S-adenosyl-L-homocysteine + H(+) [RHEA:32459]
  precorrin-2 + NAD(+) = sirohydrochlorin + NADH + 2 H(+) [RHEA:15613]
  siroheme + 2 H(+) = sirohydrochlorin + Fe(2+) [RHEA:24360]
Step 1 of 1: uroporphyrinogen-III C-methyltransferase (EC 2.1.1.107); sirohydrochlorin ferrochelatase (EC 4.99.1.4); precorrin-2 dehydrogenase (EC 1.3.1.76). Genes: cobA (F1325_10520, A0A6I7D960)
  uroporphyrinogen III + 2 S-adenosyl-L-methionine = precorrin-2 + 2 S-adenosyl-L-homocysteine + H(+) [RHEA:32459]
  siroheme + 2 H(+) = sirohydrochlorin + Fe(2+) [RHEA:24360]
  precorrin-2 + NAD(+) = sirohydrochlorin + NADH + 2 H(+) [RHEA:15613]
